EMBL GEMs Mycobacterium elephantis Lipa: Carbohydrates and related molecules
Organism: Mycobacterium elephantis Lipa
9 reactions and 4 genes.
The model file names no subsystems; reactions are grouped by the subsystem or pathway that their identifiers have in BiGG, VMH, KEGG or MetaCyc, so a group may be only a fragment of its pathway.

1. Aldehyde dehydrogenase  propanal  NAD
   H2O + NAD+ + Propanal => 2 H+ + NADH + Propionate (n-C3:0)  (cytosol)
   Genes: WP_046750267.1

2. Aldehyde dehydrogenase  aminoacetaldehyde  NAD
   H2O + NAD+ + Aminoacetaldehyde => Glycine + H+ + NADH  (cytosol)
   Genes: WP_046750267.1

3. Aldehyde dehydrogenase  hexanal  NAD, EC 1.2.1.3, 1.2.1.36, 1.2.1.48
   H2O + NAD+ + Hexanal => 2 H+ + Hexanoate (n-C6:0) + NADH  (cytosol)
   Genes: WP_046750267.1

4. Beta glucosidase  cellobiose, EC 3.2.1.21, 3.2.1.74
   H2O + Cellobiose => 2 D-Glucose  (extracellular space)
   Genes: WP_052761580.1

5. Beta glucosidase  methyl alpha D glucoside, EC 3.2.1.21
   H2O + Alpha Methyl D glucoside => D-Glucose + Methanol  (extracellular space)
   Genes: WP_052761580.1

6. Beta glucosidase, EC 3.2.1.21
   H2O + Beta Methylglucoside => D-Glucose + Methanol  (extracellular space)
   Genes: WP_052761580.1

7. FORAMD, EC 3.5.1.49
   H2O + Formamide => Formate + Ammonium  (cytosol)
   Genes: WP_046750084.1

8. Inositol catabolic reactions  lumped
   ATP + 2-Inosose => ADP + Dihydroxyacetone phosphate + 2 H+ + Malonate semialdehyde  (cytosol)

9. Tartrate decarboxylase, EC 4.1.1.73
   H+ + L-tartrate => CO2 + (R)-Glycerate  (cytosol)
   Genes: ABQF28_RS22900 [WP_046751224_1]

Genes: WP_046750267.1, WP_052761580.1, WP_046750084.1, ABQF28_RS22900